Pathway: Nicotinate and nicotinamide metabolism - Paramicrobacterium chengjingii
KEGG pathway mchn00760
Organism: Paramicrobacterium chengjingii (Prokaryotes > Bacteria > Actinomycetota > Paramicrobacterium)
Derived from the reference map by orthology, which does not show that the pathway is active here.
Class: Metabolism > Metabolism of cofactors and vitamins

## NAD biosynthesis, aspartate => quinolinate => NAD (module M00115, complete in this genome)
(1) L-Aspartate => Iminoaspartate. L-Aspartate + Oxygen <=> Iminoaspartate + Hydrogen peroxide (R00481, EC 1.4.3.16). Catalysed by L-aspartate oxidase: nadB (HCR76_06065).
(2) Iminoaspartate => Quinolinate. Quinolinate + 2 H2O + Orthophosphate <=> Iminoaspartate + Glycerone phosphate (R04292, EC 2.5.1.72). Catalysed by quinolinate synthase: nadA (HCR76_06070).
(3) Quinolinate => Nicotinate D-ribonucleotide. Nicotinate D-ribonucleotide + Diphosphate + CO2 <=> Quinolinate + 5-Phospho-alpha-D-ribose 1-diphosphate (R03348, EC 2.4.2.19). Catalysed by nicotinate-nucleotide pyrophosphorylase (carboxylating): HCR76_06060.
(4) Nicotinate D-ribonucleotide <=> Deamino-NAD+. ATP + Nicotinate D-ribonucleotide <=> Diphosphate + Deamino-NAD+ (R03005, EC 2.7.7.18). Catalysed by nicotinate-nucleotide adenylyltransferase: HCR76_09015.
(5) Deamino-NAD+ => NAD+. ATP + Deamino-NAD+ + Ammonia <=> AMP + Diphosphate + NAD+ (R00189, EC 6.3.1.5). Catalysed by NAD+ synthase: nadE (HCR76_09250).

## Further reactions
  Succinate semialdehyde => Succinate. Succinate semialdehyde + NAD+ + H2O <=> Succinate + NADH + H+ (R00713, EC 1.2.1.16). Catalysed by succinate-semialdehyde dehydrogenase / glutarate-semialdehyde dehydrogenase: HCR76_01740, HCR76_12275, HCR76_16165.
  Succinate semialdehyde => Succinate. Succinate semialdehyde + NADP+ + H2O <=> Succinate + NADPH + H+ (R00714, EC 1.2.1.16, 1.2.1.79). Catalysed by succinate-semialdehyde dehydrogenase / glutarate-semialdehyde dehydrogenase: HCR76_01740, HCR76_12275, HCR76_16165.
  Nicotinate D-ribonucleotide <=> Nicotinate. Nicotinate D-ribonucleotide + Diphosphate + ADP + Orthophosphate <=> Nicotinate + 5-Phospho-alpha-D-ribose 1-diphosphate + ATP + H2O + H+ (R01724, EC 6.3.4.21). Catalysed by nicotinate phosphoribosyltransferase: HCR76_06420.
  Nicotinate D-ribonucleotide => Nicotinate D-ribonucleoside. Nicotinate D-ribonucleotide + H2O <=> Nicotinate D-ribonucleoside + Orthophosphate (R03346, EC 3.1.3.5). Catalysed by 5'-nucleotidase: HCR76_12305; 5'-nucleotidase: HCR76_13090.
  Nicotinate D-ribonucleoside <=> Nicotinate. Nicotinate D-ribonucleoside + Orthophosphate <=> Nicotinate + alpha-D-Ribose 1-phosphate + H+ (R02295, EC 2.4.2.1). Catalysed by purine-nucleoside phosphorylase: HCR76_04630.
  Deamino-NAD+ => Nicotinate D-ribonucleotide. Deamino-NAD+ + H2O <=> AMP + Nicotinate D-ribonucleotide (R03004, EC 3.6.1.22). Catalysed by NAD+ diphosphatase: nudC (HCR76_06315).
  Nicotinamide => Nicotinate. Nicotinamide + H2O <=> Nicotinate + Ammonia (R01268, EC 3.5.1.19). Catalysed by nicotinamidase/pyrazinamidase: HCR76_11220.
  NAD+ => Nicotinamide D-ribonucleotide. NAD+ + H2O <=> AMP + Nicotinamide D-ribonucleotide (R00103, EC 3.6.1.22). Catalysed by NAD+ diphosphatase: nudC.
  Nicotinamide D-ribonucleotide <=> NAD+. ATP + Nicotinamide D-ribonucleotide <=> Diphosphate + NAD+ (R00137, EC 2.7.7.18). Catalysed by nicotinate-nucleotide adenylyltransferase: HCR76_09015.
  NAD+ => NADP+. ATP + NAD+ <=> ADP + NADP+ (R00104, EC 2.7.1.23). Catalysed by NAD+ kinase: HCR76_09460.
  NAD+ <=> NADP+. NADPH + NAD+ + H+ <=> NADP+ + NADH + H+ (R13176, EC 7.1.1.1). Catalysed by proton-translocating NAD(P)+ transhydrogenase subunit alpha: HCR76_13560; proton-translocating NAD(P)+ transhydrogenase subunit beta: pntB (HCR76_13565).
  Nicotinamide D-ribonucleotide => Nicotinate D-ribonucleotide. Nicotinamide D-ribonucleotide + H2O <=> Nicotinate D-ribonucleotide + Ammonia (R02322, EC 3.5.1.42). Catalysed by nicotinamide-nucleotide amidase: HCR76_09700.
  Nicotinamide D-ribonucleotide => Nicotinamide-beta-riboside. Nicotinamide D-ribonucleotide + H2O <=> Nicotinamide-beta-riboside + Orthophosphate (R02323, EC 3.1.3.5). Catalysed by 5'-nucleotidase: HCR76_12305; 5'-nucleotidase: HCR76_13090.
  Nicotinamide-beta-riboside <=> Nicotinamide. Nicotinamide-beta-riboside + Orthophosphate <=> Nicotinamide + alpha-D-Ribose 1-phosphate (R02294, EC 2.4.2.1). Catalysed by purine-nucleoside phosphorylase: HCR76_04630.

## Modules complete in this genome
  NAD biosynthesis, aspartate => quinolinate => NAD (M00115)
